Phospholipid metabolism in Actinacidiphila rubida

Class: Lipid metabolism. Proteins placed by automatic annotation (unreviewed entries).

Member: CDP-diacylglycerol--glycerol-3-phosphate 1-phosphatidyltransferase (EC 2.7.8.5). Genes: SAMN05216267_1004273 (A0A1H8G6N9)
  a CDP-1,2-diacyl-sn-glycerol + sn-glycerol 3-phosphate = a 1,2-diacyl-sn-glycero-3-phospho-(1'-sn-glycero-3'-phosphate) + CMP + H(+) [RHEA:12593]
Other members. Genes: SAMN05216267_10093 (A0A1H8IV36)
